# RNA biosynthesis > transcriptional regulation > transcriptional repression > transcriptional repressor (NF-X1)

Organism: Miscanthus sinensis
Source: MapMan bin assignment (PLAZA 5.0)

Genes assigned to this bin (3):
- MisinT030700
- Misin06G047600
- Misin05G066800

Identifier: 15.5.51.5
Parent bin: RNA biosynthesis > transcriptional regulation > transcriptional repression
